Purine nucleoside salvage in Sinorhizobium fredii NGR234

Class: Purine metabolism. Proteins placed by automatic annotation (unreviewed entries).

Other members. Genes: deoD (NGR_c34540, C3MBG9)
